Organism: Triticum aestivum
Source: MapMan bin assignment (PLAZA 5.0)

Genes assigned to this bin (7):
- LOC123061592 (DELLA protein GAI)
- LOC123090825 (DELLA protein RHT-1-like)
- LOC123087136 (DELLA protein RHT-1-like)
- LOC123078665 (DELLA protein SLN1)
- TraesCS4A03G1172500
- LOC123070223 (DELLA protein SLN1)
- LOC123095833 (DELLA protein RHT-1)

MapMan bin: External stimuli response > salinity > gibberellin-abscisic acid signalling pathways crosstalk > transcription factor (DELLA)
Identifier: 26.6.2.1
Parent bin: External stimuli response > salinity > gibberellin-abscisic acid signalling pathways crosstalk
